Tetrahydrofolylpolyglutamate biosynthesis in Camarhynchus parvulus

Class: Cofactor biosynthesis. Proteins placed by automatic annotation (unreviewed entries).

Member: tetrahydrofolate synthase (EC 6.3.2.17). Genes: FPGS (A0A8C3NL93)
  (6S)-5,6,7,8-tetrahydrofolyl-(gamma-L-Glu)(n) + L-glutamate + ATP = (6S)-5,6,7,8-tetrahydrofolyl-(gamma-L-Glu)(n+1) + ADP + phosphate + H(+) [RHEA:10580]
